# RNA biosynthesis > organelle machinery > RNA polymerase activities > plastid-encoded RNA polymerase (PEP) complex > regulatory co-factor components > component TAC18

Organism: Pisum sativum
Source: MapMan bin assignment (PLAZA 5.0)

Genes assigned to this bin (1):
- Psat6g158840

Identifier: 15.6.1.2.3.8
Parent bin: RNA biosynthesis > organelle machinery > RNA polymerase activities > plastid-encoded RNA polymerase (PEP) complex > regulatory co-factor components
